A KEGG organism pathway
Organism: Thermus oshimai (Prokaryotes > Bacteria > Deinococcota > Thermus)
Derived from the reference map by orthology, which does not show that the pathway is active here.

## Reaction sequence 1
1. Tetrahydrofolate <=> 5,10-Methylenetetrahydrofolate. 5,10-Methylenetetrahydrofolate + Glycine + H2O <=> Tetrahydrofolate + L-Serine (R00945, EC 2.1.2.1). Catalysed by glycine hydroxymethyltransferase: Theos_0332.
2. 5,10-Methylenetetrahydrofolate <=> 5,10-Methenyltetrahydrofolate. 5,10-Methylenetetrahydrofolate + NADP+ <=> 5,10-Methenyltetrahydrofolate + NADPH (R01220, EC 1.5.1.5). Catalysed by methylenetetrahydrofolate dehydrogenase (NADP+) / methenyltetrahydrofolate cyclohydrolase: Theos_1484.
3. 5,10-Methenyltetrahydrofolate <=> 10-Formyltetrahydrofolate. 5,10-Methenyltetrahydrofolate + H2O <=> 10-Formyltetrahydrofolate + H+ (R01655, EC 3.5.4.9). Catalysed by methylenetetrahydrofolate dehydrogenase (NADP+) / methenyltetrahydrofolate cyclohydrolase: Theos_1484.
4. 10-Formyltetrahydrofolate <=> Tetrahydrofolate. Tetrahydrofolate + Formate + ATP <=> ADP + Orthophosphate + 10-Formyltetrahydrofolate (R00943, EC 6.3.4.3). Catalysed by formate--tetrahydrofolate ligase: Theos_0248.

## Further reactions
L-Methionine => S-Adenosyl-L-methionine. Orthophosphate + Diphosphate + S-Adenosyl-L-methionine <=> ATP + L-Methionine + H2O (R00177, EC 2.5.1.6). Catalysed by S-adenosylmethionine synthetase: Theos_0387.
5-Methyltetrahydrofolate <=> Tetrahydrofolate. 5-Methyltetrahydrofolate + L-Homocysteine <=> Tetrahydrofolate + L-Methionine (R00946, EC 2.1.1.13). Catalysed by 5-methyltetrahydrofolate--homocysteine methyltransferase: Theos_1344.
Tetrahydrofolate <=> 5,10-Methylenetetrahydrofolate. [Protein]-S8-aminomethyldihydrolipoyllysine + Tetrahydrofolate <=> Dihydrolipoylprotein + 5,10-Methylenetetrahydrofolate + Ammonia (R04125, EC 2.1.2.10). Catalysed by glycine cleavage system T protein (aminomethyltransferase): Theos_0744.
5,10-Methylenetetrahydrofolate <=> Tetrahydrofolate. 5,10-Methylenetetrahydrofolate + dUMP + NADPH + H+ <=> Tetrahydrofolate + dTMP + NADP+ (R06613, EC 2.1.1.148). Catalysed by thymidylate synthase (FAD): Theos_0616.
5,10-Methylenetetrahydrofolate => 5-Methyltetrahydrofolate. 5-Methyltetrahydrofolate + NAD+ <=> 5,10-Methylenetetrahydrofolate + NADH + H+ (R07168, EC 1.5.1.54). Catalysed by methylenetetrahydrofolate reductase (NADH): Theos_1957.
5,10-Methenyltetrahydrofolate => Folinic acid. Folinic acid <=> 5,10-Methenyltetrahydrofolate + H2O (R02300, EC 2.1.2.10). Catalysed by glycine cleavage system T protein (aminomethyltransferase): Theos_0744.
Folinic acid => 5,10-Methenyltetrahydrofolate. ATP + Folinic acid + H+ <=> ADP + Orthophosphate + 5,10-Methenyltetrahydrofolate (R02301, EC 6.3.3.2). Catalysed by 5-formyltetrahydrofolate cyclo-ligase: Theos_0357, Theos_2191.
5,10-Methenyltetrahydrofolate => Tetrahydrofolate. 5'-Phosphoribosylglycinamide + 5,10-Methenyltetrahydrofolate + H2O <=> 5'-Phosphoribosyl-N-formylglycinamide + Tetrahydrofolate (R04326, EC 2.1.2.2). Catalysed by phosphoribosylglycinamide formyltransferase 1: Theos_0587.
10-Formyltetrahydrofolate => Tetrahydrofolate. 10-Formyltetrahydrofolate + H2O <=> Formate + Tetrahydrofolate (R00944, EC 3.5.1.10). Catalysed by formyltetrahydrofolate deformylase: Theos_0523.
10-Formyltetrahydrofolate <=> Tetrahydrofolate. 10-Formyltetrahydrofolate + 5'-Phosphoribosylglycinamide <=> Tetrahydrofolate + 5'-Phosphoribosyl-N-formylglycinamide (R04325, EC 2.1.2.2). Catalysed by phosphoribosylglycinamide formyltransferase 1: Theos_0587.
10-Formyltetrahydrofolate <=> Tetrahydrofolate. 10-Formyltetrahydrofolate + 1-(5'-Phosphoribosyl)-5-amino-4-imidazolecarboxamide <=> Tetrahydrofolate + 1-(5'-Phosphoribosyl)-5-formamido-4-imidazolecarboxamide (R04560, EC 2.1.2.3). Catalysed by phosphoribosylaminoimidazolecarboxamide formyltransferase / IMP cyclohydrolase: Theos_0942.

## Other genes on the map
Theos_0746: glycine cleavage system protein P [K00282; EC 1.4.4.2]
Theos_0747: glycine cleavage system protein P [K00283; EC 1.4.4.2]
Theos_0131: dihydrolipoamide dehydrogenase [K00382; EC 1.8.1.4]
Theos_2095: dihydrolipoamide dehydrogenase [K00382; EC 1.8.1.4]
Theos_0745: glycine cleavage system H protein [K02437]

Name of this pathway: One carbon pool by folate - Thermus oshimai
KEGG pathway tos00670
Class: Metabolism > Metabolism of cofactors and vitamins

## Modules complete in this genome
C1-unit interconversion, prokaryotes (M00140)
Glycine cleavage system (M00621)
